Protein homeostasis > autophagy > nucleation complexes > regulatory component VPS30/ATG6
Musa acuminata, MapMan bin assignment (PLAZA 5.0)

Identifier: 19.3.2.2
Parent bin: Protein homeostasis > autophagy > nucleation complexes

Genes assigned to this bin (2):
- Ma07_g25950
- Ma07_g25960
